# Glycerolipid metabolism - Nitratifractor salsuginis
KEGG pathway nsa00561
Organism: Nitratifractor salsuginis (Prokaryotes > Bacteria > Campylobacterota > Nitratifractor)
Genes are placed on KEGG's reference pathway by orthology. The organism may not use every step.
Class: Metabolism > Lipid metabolism

## Reactions
- 1-Acyl-sn-glycerol 3-phosphate => Phosphatidate. Phosphatidate + CoA <=> 1-Acyl-sn-glycerol 3-phosphate + Acyl-CoA (R02241, EC 2.3.1.51). Catalysed by 1-acyl-sn-glycerol-3-phosphate acyltransferase: Nitsa_1514.
- Acyl phosphate + sn-Glycerol 3-phosphate => 1-Acyl-sn-glycerol 3-phosphate. Acyl phosphate + sn-Glycerol 3-phosphate <=> 1-Acyl-sn-glycerol 3-phosphate + Orthophosphate (R12241, EC 2.3.1.275). Catalysed by acyl phosphate:glycerol-3-phosphate acyltransferase: Nitsa_1906.
- 1,2-Diacyl-sn-glycerol => Phosphatidate. ATP + 1,2-Diacyl-sn-glycerol <=> ADP + Phosphatidate (R02240, EC 2.7.1.107). Catalysed by diacylglycerol kinase (ATP): Nitsa_0426.
- Acyl-[acyl-carrier protein] => Acyl phosphate. Acyl-[acyl-carrier protein] + Orthophosphate <=> Acyl phosphate + Acyl-carrier protein (R12240, EC 2.3.1.274). Catalysed by phosphate acyltransferase: Nitsa_0303.
